# Fructose and mannose metabolism - Dasypus novemcinctus (nine-banded armadillo)
KEGG pathway dnm00051
Organism: Dasypus novemcinctus (nine-banded armadillo) (Eukaryotes > Animals > Mammals > other Eutheria)
Projected from a reference pathway through KEGG orthologs, so not all of it need apply to this organism.
Class: Metabolism > Carbohydrate metabolism

[GDP-Man biosynthesis, Man => GDP-Man (module M01015, complete in this genome)]
1) D-Mannose => D-Mannose 6-phosphate. ATP + D-Mannose <=> ADP + D-Mannose 6-phosphate (R01326, EC 2.7.1.1). Catalysed by hexokinase: HK2 (101420683), HK3 (101422567), HK1 (101429566), HKDC1 (101440515).
2) D-Mannose 6-phosphate <=> D-Mannose 1-phosphate (R01818, EC 5.4.2.8). Catalysed by phosphomannomutase: PMM1 (101413276), PMM2 (101426531).
3) D-Mannose 1-phosphate => GDP-mannose. GTP + D-Mannose 1-phosphate <=> Diphosphate + GDP-mannose (R00885, EC 2.7.7.13). Catalysed by mannose-1-phosphate guanylyltransferase: GMPPA (101441038), GMPPB (101444035).

[GDP-L-Fuc biosynthesis, GDP-Man => GDP-L-Fuc (module M01016, complete in this genome)]
1) GDP-mannose => GDP-4-dehydro-6-deoxy-D-mannose. GDP-mannose <=> GDP-4-dehydro-6-deoxy-D-mannose + H2O (R00888, EC 4.2.1.47). Catalysed by GDPmannose 4,6-dehydratase: GMDS (101429721).
2) GDP-4-dehydro-6-deoxy-D-mannose => GDP-L-fucose. GDP-L-fucose + NADP+ <=> GDP-4-dehydro-6-deoxy-D-mannose + NADPH + H+ (R05692, EC 1.1.1.271). Catalysed by GDP-L-fucose synthase: TSTA3 (101413989).

[Further reactions]
- D-Fructose 6-phosphate <=> D-Mannose 6-phosphate. D-Mannose 6-phosphate <=> D-Fructose 6-phosphate (R00772, EC 5.3.1.8). Catalysed by mannose-6-phosphate isomerase: MPI (101430915).
- D-Fructose => D-Fructose 6-phosphate. ATP + D-Fructose <=> ADP + D-Fructose 6-phosphate (R00760, EC 2.7.1.1). Catalysed by hexokinase: HK2, HK3, HK1, HKDC1.
- D-Fructose 6-phosphate => D-Fructose 1,6-bisphosphate. ATP + D-Fructose 6-phosphate <=> ADP + D-Fructose 1,6-bisphosphate (R00756, EC 2.7.1.11). Catalysed by 6-phosphofructokinase 1: PFKP (101411321), PFKM (101431913), PFKL (101441339).
- D-Fructose 1,6-bisphosphate => D-Fructose 6-phosphate. D-Fructose 1,6-bisphosphate + H2O <=> D-Fructose 6-phosphate + Orthophosphate (R00762, EC 3.1.3.11). Catalysed by fructose-1,6-bisphosphatase I: FBP2 (101420178), FBP1 (101421191).
- D-Fructose 1,6-bisphosphate <=> D-Glyceraldehyde 3-phosphate. D-Fructose 1,6-bisphosphate <=> Glycerone phosphate + D-Glyceraldehyde 3-phosphate (R01068, EC 4.1.2.13). Catalysed by fructose-bisphosphate aldolase, class I: ALDOA (101436580), ALDOC (101437627), ALDOB (101444680).
- D-Glyceraldehyde 3-phosphate <=> Glycerone phosphate (R01015, EC 5.3.1.1). Catalysed by triosephosphate isomerase (TIM): TPI1 (101444309).
- beta-D-Fructose 2,6-bisphosphate => D-Fructose 6-phosphate. beta-D-Fructose 2,6-bisphosphate + H2O <=> D-Fructose 6-phosphate + Orthophosphate (R00763, EC 3.1.3.46). Catalysed by 6-phosphofructo-2-kinase / fructose-2,6-biphosphatase 3: 101447333; fructose-2,6-bisphosphatase: TIGAR (101443950); 6-phosphofructo-2-kinase / fructose-2,6-biphosphatase 1: PFKFB1 (101447540); 6-phosphofructo-2-kinase / fructose-2,6-biphosphatase 2: PFKFB2 (101422806); 6-phosphofructo-2-kinase / fructose-2,6-biphosphatase 4: PFKFB4 (101431613).
- D-Fructose => D-Fructose 1-phosphate. ATP + D-Fructose <=> ADP + D-Fructose 1-phosphate (R00866, EC 2.7.1.3). Catalysed by ketohexokinase: KHK (101439355).
- D-Fructose 1-phosphate <=> Glycerone phosphate + D-Glyceraldehyde (R02568, EC 4.1.2.13). Catalysed by fructose-bisphosphate aldolase, class I: ALDOA, ALDOC, ALDOB.
- D-Glyceraldehyde => D-Glyceraldehyde 3-phosphate. ATP + D-Glyceraldehyde <=> ADP + D-Glyceraldehyde 3-phosphate (R01059, EC 2.7.1.28). Catalysed by triose/dihydroxyacetone kinase / FAD-AMP lyase (cyclizing): TKFC (101414022).
- beta-D-Fructose 2,6-bisphosphate => beta-D-Fructose 6-phosphate. beta-D-Fructose 2,6-bisphosphate + H2O <=> beta-D-Fructose 6-phosphate + Orthophosphate (R02731, EC 3.1.3.46). Catalysed by 6-phosphofructo-2-kinase / fructose-2,6-biphosphatase 3: 101447333; fructose-2,6-bisphosphatase: TIGAR.
- D-Sorbitol <=> D-Fructose. D-Sorbitol + NAD+ <=> D-Fructose + NADH + H+ (R00875, EC 1.1.1.14). Catalysed by L-iditol 2-dehydrogenase: SORD (101411671).
- D-Sorbitol <=> alpha-D-Glucose. D-Sorbitol + NADP+ <=> alpha-D-Glucose + NADPH + H+ (R01787, EC 1.1.1.21). Catalysed by aldehyde reductase: AKR1B10 (101419884), AKR1B1 (101428346).
- L-Fucose => L-Fucose 1-phosphate. ATP + L-Fucose <=> ADP + L-Fucose 1-phosphate (R03161, EC 2.7.1.52). Catalysed by fucokinase: FCSK (101419623).
- L-Fucose 1-phosphate <=> GDP-L-fucose. GTP + L-Fucose 1-phosphate <=> Diphosphate + GDP-L-fucose (R01951, EC 2.7.7.30). Catalysed by fucose-1-phosphate guanylyltransferase: FPGT (105744903).
- L-Fucose => L-Fucono-1,5-lactone. L-Fucose + NAD+ <=> L-Fucono-1,5-lactone + NADH + H+ (R08926, EC 1.1.1.122). Catalysed by D-threo-aldose 1-dehydrogenase: HSD17B14 (101434059).
- L-Fuconate => 2-Dehydro-3-deoxy-L-fuconate. L-Fuconate <=> 2-Dehydro-3-deoxy-L-fuconate + H2O (R03688, EC 4.2.1.68). Catalysed by L-fuconate dehydratase: ENOSF1 (101441930).
- alpha-L-Fucopyranose <=> beta-L-Fucopyranose (R10764, EC 5.1.3.29). Catalysed by L-fucose mutarotase: FUOM (101413562).

[Modules complete in this genome]
- GDP-L-Fuc biosynthesis, GDP-Man => GDP-L-Fuc (M01016)
- GDP-Man biosynthesis, Man => GDP-Man (M01015)
- GDP-Man biosynthesis, Fru-6P => GDP-Man (M01000)
